Organism: Strix nigrolineata. Proteins placed by automatic annotation (unreviewed entries).

Member: palmitoyl-CoA hydrolase (EC 3.1.2.2). Genes: Acot11 (CICNIG_R06136, A0A7K8VS19)
  hexadecanoyl-CoA + H2O = hexadecanoate + CoA + H(+) [RHEA:16645]
  tetradecanoyl-CoA + H2O = tetradecanoate + CoA + H(+) [RHEA:40119]
  dodecanoyl-CoA + H2O = dodecanoate + CoA + H(+) [RHEA:30135]
  butanoyl-CoA + H2O = butanoate + CoA + H(+) [RHEA:40111]
Member: acetyl-CoA hydrolase (EC 3.1.2.1). Genes: Acot12 (CICNIG_R11502, A0A7K8UVD5)
  butanoyl-CoA + H2O = butanoate + CoA + H(+) [RHEA:40111]
  acetyl-CoA + H2O = acetate + CoA + H(+) [RHEA:20289]
  hexanoyl-CoA + H2O = hexanoate + CoA + H(+) [RHEA:40115]
Other members. Genes: Tmem189 (CICNIG_R12444, A0A7K8VA05)

Pathway: fatty acid metabolism (lipid metabolism) in Strix nigrolineata.
